# Pentose and glucuronate interconversions - Saccharomyces cerevisiae (budding yeast)
KEGG pathway sce00040
Organism: Saccharomyces cerevisiae (budding yeast) (Eukaryotes > Fungi > Ascomycetes > Saccharomycetes)
Class: Metabolism > Carbohydrate metabolism

Reactions
  D-Glucuronate <=> L-Gulonate. L-Gulonate + NADP+ <=> D-Glucuronate + NADPH + H+ (R01481, EC 1.1.1.2). Catalysed by alcohol dehydrogenase (NADP+): ADH7 (YCR105W), ADH6 (YMR318C).
  Xylitol <=> D-Xylulose. Xylitol + NAD+ <=> D-Xylulose + NADH + H+ (R01896, EC 1.1.1.14, 1.1.1.9). Catalysed by L-iditol 2-dehydrogenase: SOR2 (YDL246C), SOR1 (YJR159W); D-xylulose reductase: XYL2 (YLR070C).
  D-Xylulose <=> D-Xylulose 5-phosphate. ATP + D-Xylulose <=> ADP + D-Xylulose 5-phosphate (R01639, EC 2.7.1.17). Catalysed by xylulokinase: XKS1 (YGR194C).
  Pectate => Digalacturonate. Pectate + H2O <=> Digalacturonate + Pectate (R02360, EC 3.2.1.15). Catalysed by polygalacturonase: PGU1 (YJR153W).
  D-Glucose 1-phosphate => UDP-glucose. UTP + D-Glucose 1-phosphate <=> Diphosphate + UDP-glucose (R00289, EC 2.7.7.9). Catalysed by UTP--glucose-1-phosphate uridylyltransferase: YHL012W, UGP1 (YKL035W).
  Xylitol <=> D-Xylose. Xylitol + NADP+ <=> D-Xylose + NADPH + H+ (R01431, EC 1.1.1.307, 1.1.1.431). Catalysed by D-xylose reductase: GRE3 (YHR104W).
  D-Xylose => Xylitol. Xylitol + NAD+ <=> D-Xylose + NADH + H+ (R09477, EC 1.1.1.307, 1.1.1.430). Catalysed by D-xylose reductase: GRE3.
  Pectate => D-Galacturonate. Pectate + H2O <=> D-Galacturonate + Pectate (R01982, EC 3.2.1.15). Catalysed by polygalacturonase: PGU1.
  D-Ribulose 5-phosphate <=> D-Xylulose 5-phosphate (R01529, EC 5.1.3.1). Catalysed by ribulose-phosphate 3-epimerase: RPE1 (YJL121C).
  D-Ribulose <=> D-Ribulose 5-phosphate. ATP + D-Ribulose <=> ADP + D-Ribulose 5-phosphate (R01526, EC 2.7.1.47). Catalysed by D-ribulokinase: YDR109C.

Compounds on the reference map, across all species
Pyruvate; 2-Oxoglutarate; UDP-glucose; D-Glucose 1-phosphate; Glycerone phosphate; Glycerol; UDP-glucuronate; D-Xylose; D-Glucuronate; D-Ribulose 5-phosphate; 2-Dehydro-3-deoxy-D-gluconate; D-Arabinose; D-Xylulose 5-phosphate; L-Arabinose; Glycolaldehyde; D-Ribulose; D-Xylulose; L-Xylulose; D-Galacturonate; Xylitol; 2,5-Dioxopentanoate; Pectate; Ribitol; D-Lyxose; D-Xylonate; L-Ribulose; D-Mannonate; L-Arabitol; D-Tagaturonate; 3-Dehydro-L-gulonate; Pectin; CDP-ribitol; L-Gulonate; D-Altronate; D-Fructuronate; D-Ribitol 5-phosphate; L-Ribulose 5-phosphate; L-Lyxose; D-Arabitol; D-Xylonolactone; Digalacturonate; L-Glyceraldehyde; D-Xylono-1,4-lactone; beta-D-Glucuronoside; L-Xylulose 5-phosphate; 2-Dehydro-3-deoxy-D-xylonate; 5-Dehydro-4-deoxy-D-glucuronate; (4S)-4,6-Dihydroxy-2,5-dioxohexanoate; (4R,5S)-4,5,6-Trihydroxy-2,3-dioxohexanoate; D-Glucuronate 1-phosphate; L-Xylonate; L-Lyxonate; 4-(4-Deoxy-alpha-D-gluc-4-enuronosyl)-D-galacturonate; L-Xylulose 1-phosphate; 3-Dehydro-L-gulonate 6-phosphate; L-Galactonate; 2-Dehydro-3-deoxy-L-galactonate; 3,6-Anhydro-alpha-L-galactopyranose; 3,6-Anhydro-L-galactonate; D-Ribulose 1-phosphate; 4-Deoxy-L-threo-hex-4-enopyranuronate

Related pathways
  Glycolysis / Gluconeogenesis; Citrate cycle (TCA cycle); Pentose phosphate pathway; Galactose metabolism; Ascorbate and aldarate metabolism; Amino sugar and nucleotide sugar metabolism; Glycerolipid metabolism; Inositol phosphate metabolism; Riboflavin metabolism

References
  Yew WS and Gerlt JA. Utilization of L-ascorbate by Escherichia coli K-12: assignments of functions to products of the yjf-sga and yia-sgb operons. J Bacteriol 184:302-6 (2002) doi:10.1128/JB.184.1.302-306.2002
  Yew WS et al. Evolution of enzymatic activities in the orotidine 5'-monophosphate decarboxylase suprafamily: enhancing the promiscuous D-arabino-hex-3-ulose 6-phosphate synthase reaction catalyzed by 3-keto-L-gulonate 6-phosphate decarboxylase. Biochemistry 44:1807-15 (2005) doi:10.1021/bi047815v
  Yasueda H et al. Bacillus subtilis yckG and yckF encode two key enzymes of the ribulose monophosphate pathway used by methylotrophs, and yckH is required for their expression. J Bacteriol 181:7154-60 (1999) doi:10.1128/JB.181.23.7154-7160.1999
  Ibanez E et al. Role of the yiaR and yiaS genes of Escherichia coli in metabolism of endogenously formed L-xylulose. J Bacteriol 182:4625-7 (2000) doi:10.1128/JB.182.16.4625-4627.2000
  Orita I et al. The archaeon Pyrococcus horikoshii possesses a bifunctional enzyme for formaldehyde fixation via the ribulose monophosphate pathway. J Bacteriol 187:3636-42 (2005) doi:10.1128/JB.187.11.3636-3642.2005
